EMBL GEMs Oceanibaculum pacificum MCCC 1A02656: Fatty Acid Degradation
Organism: Oceanibaculum pacificum MCCC 1A02656
3 reactions and 4 genes.
The model file names no subsystems; reactions are grouped by the subsystem or pathway that their identifiers have in BiGG, VMH, KEGG or MetaCyc, so a group may be only a fragment of its pathway.

1. Acyl-CoA dehydrogenase (butanoyl-CoA) (ACOAD1), EC 1.3.99.2
   Crotonoyl-CoA + H+ + Nicotinamide adenine dinucleotide - reduced -> Butanoyl-CoA + Nicotinamide adenine dinucleotide  (cytosol)
   Genes: WP_067552470.1 or WP_067556076.1

2. Acyl-CoA dehydrogenase (hexanoyl-CoA) (ACOAD2), EC 1.3.1.44
   H+ + Trans-Hex-2-enoyl-CoA + Nicotinamide adenine dinucleotide - reduced -> Hexanoyl-CoA (n-C6:0CoA) + Nicotinamide adenine dinucleotide  (cytosol)
   Genes: WP_067556076.1

3. Fatty acid  CoA ligase  tetradecanoate (FACOAL140)
   ATP + Coenzyme A + Tetradecanoate (n-C14:0) -> AMP + Diphosphate + Tetradecanoyl-CoA (n-C14:0CoA)  (cytosol)
   Genes: WP_067552515.1 or WP_067554106.1

Genes: WP_067552470.1, WP_067556076.1, WP_067552515.1, WP_067554106.1